EMBL GEMs Endozoicomonas numazuensis DSM 25634: Arginine and proline metabolism
Organism: Endozoicomonas numazuensis DSM 25634
35 reactions and 34 genes.
The model file names no subsystems; reactions are grouped by the subsystem or pathway that their identifiers have in BiGG, VMH, KEGG or MetaCyc, so a group may be only a fragment of its pathway.

reaction | equation | compartment | EC | gene rule | PMID
ACODA: Acetylornithine deacetylase | N2-Acetyl-L-ornithine + H2O → Acetate + Ornithine | cytosol | 3.5.1.16 | WP_034833165.1 or WP_034834247.1 | -
OCBT: Ornithine carbamoyltransferase | Carbamoyl phosphate + Ornithine ⇌ L-Citrulline + H+ + Phosphate | cytosol | 2.1.3.3 | WP_034837598.1 | -
ARGSS: Argininosuccinate synthase | L-Aspartate + ATP + L-Citrulline → AMP + N(omega)-(L-Arginino)succinate + H+ + Diphosphate | cytosol | 6.3.4.5 | WP_034838803.1 | -
ARGSL: Argininosuccinate lyase | N(omega)-(L-Arginino)succinate ⇌ L-Arginine + Fumarate | cytosol | 4.3.2.1 | WP_034835491.1 | -
ARGDC: Arginine decarboxylase | L-Arginine + H+ → Agmatine + CO2 | cytosol | 4.1.1.19 | WP_081869966.1 | -
AGMT: Agmatinase | Agmatine + H2O → Putrescine + Urea | cytosol | 3.5.3.11 | WP_034840320.1 | -
PTRCTA: Putrescine Transaminase | 2-Oxoglutarate + Putrescine → 4-Aminobutanal + L-Glutamate | cytosol | 2.6.1.82 | - | -
ABUTD: Aminobutyraldehyde dehydrogenase | 4-Aminobutanal + H2O + Nicotinamide adenine dinucleotide → 4-Aminobutanoate + 2 H+ + Nicotinamide adenine dinucleotide - reduced | cytosol | 1.2.1.3 | WP_051786332.1 | -
ABTA: 4-aminobutyrate transaminase | 4-Aminobutanoate + 2-Oxoglutarate → L-Glutamate + Succinic semialdehyde | cytosol | 2.6.1.19 | WP_034841840.1 | -
ACGS: N-acetylglutamate synthase | Acetyl-CoA + L-Glutamate → N-Acetyl-L-glutamate + Coenzyme A + H+ | cytosol | 2.3.1.1 | WP_034833166.1 or WP_034838825.1 or WP_051786170.1 | -
ACGK: Acetylglutamate kinase | N-Acetyl-L-glutamate + ATP → N-Acetyl-L-glutamyl 5-phosphate + ADP | cytosol | 2.7.2.8 | WP_034834527.1 | -
AGPR: N-acetyl-g-glutamyl-phosphate reductase | N-Acetyl-L-glutamate 5-semialdehyde + Nicotinamide adenine dinucleotide phosphate + Phosphate ⇌ N-Acetyl-L-glutamyl 5-phosphate + H+ + Nicotinamide adenine dinucleotide phosphate - reduced | cytosol | 1.2.1.38 | WP_034832754.1 | -
ACOTA: Acetylornithine transaminase | N2-Acetyl-L-ornithine + 2-Oxoglutarate ⇌ N-Acetyl-L-glutamate 5-semialdehyde + L-Glutamate | cytosol | 2.6.1.11 | WP_034832799.1 or WP_034841840.1 | -
NACODA: N-acetylornithine deacetylase | N-Acetyl-L-glutamate 5-semialdehyde + H2O → Acetate + L-Glutamate 5-semialdehyde | cytosol | - | WP_034834247.1 | -
G5SADs: L-glutamate 5-semialdehyde dehydratase (spontaneous) | L-Glutamate 5-semialdehyde → 1-Pyrroline-5-carboxylate + H+ + H2O | cytosol | - | none (spontaneous) | -
P5CD: 1-pyrroline-5-carboxylate dehydrogenase | 1-Pyrroline-5-carboxylate + 2 H2O + Nicotinamide adenine dinucleotide → L-Glutamate + H+ + Nicotinamide adenine dinucleotide - reduced | cytosol | 1.5.1.12 | WP_034839313.1 | -
GLU5K: Glutamate 5-kinase | ATP + L-Glutamate → ADP + L-Glutamate 5-phosphate | cytosol | 2.7.2.11 | WP_034841216.1 | -
G5SD: Glutamate-5-semialdehyde dehydrogenase | L-Glutamate 5-phosphate + H+ + Nicotinamide adenine dinucleotide phosphate - reduced → L-Glutamate 5-semialdehyde + Nicotinamide adenine dinucleotide phosphate + Phosphate | cytosol | 1.2.1.41 | WP_034833040.1 | -
P5CR: Pyrroline-5-carboxylate reductase | 1-Pyrroline-5-carboxylate + 2 H+ + Nicotinamide adenine dinucleotide phosphate - reduced → Nicotinamide adenine dinucleotide phosphate + L-Proline | cytosol | 1.5.1.2 | WP_034835426.1 | -
PROD2: Proline dehydrogenase | Flavin adenine dinucleotide oxidized + L-Proline → 1-Pyrroline-5-carboxylate + Flavin adenine dinucleotide reduced + H+ | cytosol | 1.5.99.8 | WP_034839313.1 | -
SSALx: Succinate-semialdehyde dehydrogenase (NAD) | H2O + Nicotinamide adenine dinucleotide + Succinic semialdehyde → 2 H+ + Nicotinamide adenine dinucleotide - reduced + Succinate | cytosol | 1.2.1.24 | WP_034835205.1 or WP_034842691.1 or WP_051786332.1 | -
SSALy: Succinate-semialdehyde dehydrogenase (NADP) | H2O + Nicotinamide adenine dinucleotide phosphate + Succinic semialdehyde → 2 H+ + Nicotinamide adenine dinucleotide phosphate - reduced + Succinate | cytosol | 1.2.1.79 | WP_034835205.1 or WP_034842691.1 or WP_051786332.1 | -
SPMS: Spermidine synthase | S-Adenosylmethioninamine + Putrescine → 5-Methylthioadenosine + H+ + Spermidine | cytosol | 2.5.1.16 | WP_034840579.1 | -
MTAN: Methylthioadenosine nucleosidase | 5-Methylthioadenosine + H2O → 5-Methylthio-D-ribose + Adenine | cytosol | 3.2.2.9 | WP_034835246.1 | -
GSPMDS: Glutathionylspermidine synthetase | ATP + Reduced glutathione + Spermidine → ADP + Glutathionylspermidine + H+ + Phosphate | cytosol | 6.3.1.8, 6.3.1.9 | WP_034834921.1 | -
GSPMDA: Glutathionylspermidine amidase | Glutathionylspermidine + H2O → Reduced glutathione + Spermidine | cytosol | 3.5.1.-, 3.5.1.78 | WP_034834921.1 | -
AST: Arginine succinyltransferase | L-Arginine + Succinyl-CoA → Coenzyme A + H+ + N2-Succinyl-L-arginine | cytosol | 2.3.1.109 | WP_034832804.1 | -
SADH: Succinylarginine dihydrolase | 2 H+ + 2 H2O + N2-Succinyl-L-arginine → CO2 + 2 Ammonium + N2-Succinyl-L-ornithine | cytosol | 3.5.3.23 | WP_034832807.1 | -
SOTA: Succinylornithine transaminase | 2-Oxoglutarate + N2-Succinyl-L-ornithine → L-Glutamate + N2-Succinyl-L-glutamate 5-semialdehyde | cytosol | 2.6.1.81 | WP_034832799.1 | -
SGSAD: Succinylglutamic semialdehyde dehydrogenase | H2O + Nicotinamide adenine dinucleotide + N2-Succinyl-L-glutamate 5-semialdehyde → 2 H+ + Nicotinamide adenine dinucleotide - reduced + N2-Succinyl-L-glutamate | cytosol | 1.2.1.71 | WP_034832805.1 | -
SGDS: Succinylglutamate desuccinylase | H2O + N2-Succinyl-L-glutamate → L-Glutamate + Succinate | cytosol | 3.5.1.96 | - | -
ADMDC: Adenosylmethionine decarboxylase | S-Adenosyl-L-methionine + H+ → S-Adenosylmethioninamine + CO2 | cytosol | 4.1.1.50 | WP_034840321.1 | -
AMPTASEPG: Aminopeptidase (pro-gly) | H2O + L-Prolinylglycine → Glycine + L-Proline | cytosol | - | WP_034837010.1 or WP_034838641.1 or WP_034842765.1 or WP_034843029.1 | -
ARGDCpp: Arginine decarboxylase | L-Arginine + H+ → Agmatine + CO2 | periplasm | 4.1.1.19 | WP_081869966.1 | -
CBPS: Carbamoyl-phosphate synthase (glutamine-hydrolysing) | 2 ATP + L-Glutamine + H2O + Bicarbonate → 2 ADP + Carbamoyl phosphate + L-Glutamate + 2 H+ + Phosphate | cytosol | 6.3.5.5 | WP_034839238.1 or WP_034839629.1 or (WP_034839238.1 and WP_034839629.1) | -

Genes: WP_034841840.1, WP_051786332.1, WP_034834527.1, WP_034833166.1, WP_034838825.1, WP_051786170.1, WP_034833165.1, WP_034834247.1, WP_034832799.1, WP_034840321.1, WP_034840320.1, WP_034832754.1, WP_034837010.1, WP_034838641.1, WP_034842765.1, WP_034843029.1, WP_081869966.1, WP_034835491.1, WP_034838803.1, WP_034832804.1, WP_034839238.1, WP_034839629.1, WP_034833040.1, WP_034841216.1, WP_034834921.1, WP_034835246.1, WP_034837598.1, WP_034839313.1, WP_034835426.1, WP_034832807.1, WP_034832805.1, WP_034840579.1, WP_034835205.1, WP_034842691.1